Selenocysteinyl-tRNA(Sec) biosynthesis in Corallococcus interemptor

Class: Aminoacyl-tRNA biosynthesis. Proteins placed by automatic annotation (unreviewed entries).

Sub-pathway: L-seryl-tRNA(Sec) from L-serine and tRNA(Sec)
Step 1 of 1: serine--tRNA ligase (EC 6.1.1.11). Genes: serS (D7X96_38115, A0A3A8PMJ7)
  tRNA(Ser) + L-serine + ATP = L-seryl-tRNA(Ser) + AMP + diphosphate + H(+) [RHEA:12292]
  tRNA(Sec) + L-serine + ATP = L-seryl-tRNA(Sec) + AMP + diphosphate + H(+) [RHEA:42580]

Sub-pathway: selenocysteinyl-tRNA(Sec) from L-seryl-tRNA(Sec) (bacterial route)
Step 1 of 1: L-seryl-tRNA(Sec) selenium transferase (EC 2.9.1.1). Genes: selA (D7X96_12560, A0A3A8QQS0)
  L-seryl-tRNA(Sec) + selenophosphate + H(+) = L-selenocysteinyl-tRNA(Sec) + phosphate [RHEA:22728]
